# ABC transporters - Clostridium perfringens ATCC 13124
KEGG pathway cpf02010
Organism: Clostridium perfringens ATCC 13124 (Prokaryotes > Bacteria > Clostridia > Clostridium)
Projected from a reference pathway through KEGG orthologs, so not all of it need apply to this organism.
Class: Environmental Information Processing > Membrane transport

Interactions and regulation (reference wiring, genes placed by orthology):
Key: -> activation, -| inhibition, => induced expression, =| repressed expression, --- binding, -+- dissociation, ..> indirect effect, -/- lost interaction, ... state change.
Orthophosphate is linked to the complex of pstB + pstA + pstC + pstS (relation type not given)
Teichoic acid is linked to the complex of CPF_0264 [tagH]/CPF_0267 [tagH] + CPF_0263 [tagG] (relation type not given)
Spermidine/Putrescine is linked to the complex of potA + potB + potC + potD (relation type not given)
Fe3+ is linked to the complex of CPF_0442 [afuC] + CPF_0441 [afuB] + CPF_0223 [afuA]/CPF_0440 [afuA] (relation type not given)
Molybdate is linked to the complex of modB + modA (relation type not given)
L-Arginine/L-Lysine/L-Histidine is linked to the complex of CPF_0581 [artP] + CPF_0582 [artQ] + CPF_0583 [artR] (relation type not given)
S-Methyl-L-cysteine is linked to the complex of CPF_2349 [yxeO] + CPF_2350 [yxeM] (relation type not given)
Maltose/Maltodextrin is linked to CPF_2654 [msmX] (relation type not given)
Betaine/Choline/L-Proline is linked to the complex of CPF_0537 [opuA] + CPF_0538 [opuC] (relation type not given)
Galactose oligosaccharide/Cyclomaltodextrin/Maltodextrin is linked to the complex of CPF_2654 [msmX] + CPF_2650 [ganQ] + CPF_2651 [ganP] + CPF_2652 [cycB] (relation type not given)
Melibiose/Raffinose/Isomaltotriose is linked to the complex of CPF_2654 [msmX] + CPF_1115 [msmG] + CPF_1114 [msmF] + CPF_1113 [msmE] (relation type not given)
Mannitol/D-Sorbitol is linked to CPF_2654 [msmX] (relation type not given)
Sucrose/Maltose/alpha,alpha-Trehalose is linked to CPF_2654 [msmX] (relation type not given)
Aldotetraouronic acid is linked to the complex of CPF_2338 [lplC] + CPF_2339 [lplB] + CPF_1077 [lplA] group (CPF_1077 [lplA], CPF_1283 [lplA], CPF_1285 [lplA], CPF_1466 [lplA], CPF_2335 [lplA]) (relation type not given)
Oligopeptide is linked to CPF_2538 [oppA] (relation type not given)
N-Acetyl-D-glucosamine is linked to the complex of CPF_0558 [ngcG] + CPF_0557 [ngcF] + CPF_0556 [ngcE] (relation type not given)
Cellobiose is linked to CPF_2654 [msmX] (relation type not given)
alpha-1,5-L-Arabinobiose/alpha-1,5-L-Arabinotriose/alpha-1,5-L-Arabinotetraose is linked to CPF_2654 [msmX] (relation type not given)
Chitobiose is linked to CPF_2654 [msmX] (relation type not given)
D-Glucose/D-Mannose is linked to CPF_2654 [msmX] (relation type not given)
Adenosine/Inosine/Uridine is linked to the complex of CPF_1516 [bmpA]/CPF_1832 [bmpA] + CPF_1829 [nupC] + CPF_1831 [nupA] + CPF_1830 [nupB] (relation type not given)
Zinc cation is linked to the complex of CPF_1709 [znuC] + CPF_1710 [znuB] + CPF_2413 [znuA] (relation type not given)
Methyl beta-D-galactoside is linked to the complex of mglA + mglC + CPF_1548 [mglB] (relation type not given)
AI-2/D-Ribose/D-Xylose is linked to the complex of rbsA + rbsC (relation type not given)
Cobalt ion is linked to the complex of cbiQ + cbiM + cbiO + cbiN (relation type not given)
Nickel is linked to the complex of cbiQ + cbiM + cbiO (relation type not given)
Biotin is linked to the complex of CPF_1834 [ecfT]/CPF_2681 [ecfT] + CPF_2683 [ecfA1] + CPF_2682 [ecfA2] (relation type not given)

Genes:
modA (CPF_2342): molybdate ABC transporter, molybdate-binding protein [K02020]
modB (CPF_2341): molybdate ABC transporter, permease protein [K02018]
CPF_0223: putative iron compound ABC transporter, iron compound-binding protein [K02012]
CPF_0440: bacterial extracellular solute-binding protein [K02012]
CPF_0441: ABC transporter, permease protein [K02011]
CPF_0442: ABC transporter, ATP-binding protein [K02010; EC 7.2.2.7]
potD (CPF_2226): spermidine/putrescine ABC transporter, spermidine/putrescine-binding protein [K11069]
potC (CPF_2225): spermidine/putrescine ABC transporter, permease protein PotC [K11070]
potB (CPF_2224): spermidine/putrescine ABC transporter, permease protein PotB [K11071]
potA (CPF_2223): spermidine/putrescine ABC transporter, ATP-binding protein [K11072; EC 7.6.2.11]
CPF_0538: glycine betaine/L-proline ABC transporter, permease/glycine betaine/L-proline-binding protein [K05845, K05846]
CPF_0537: glycine betaine/L-proline transport, ATP-binding protein [K05847; EC 7.6.2.9]
CPF_2654: ABC transporter, ATP-binding protein [K10112; EC 7.5.2.-]
CPF_2652: putative maltose/maltodextrin ABC transporter, maltose/maltodextrin-binding protein [K15770]
CPF_2651: putative maltose/maltodextrin ABC transporter, permease protein [K15771]
CPF_2650: putative maltose/maltodextrin ABC transporter, permease protein [K15772]
CPF_1113: sugar ABC transporter, sugar-binding protein [K10117]
CPF_1114: sugar ABC transporter, permease protein [K10118]
CPF_1115: sugar ABC transporter, permease protein [K10119]
CPF_1077: bacterial extracellular solute-binding protein [K17318]
CPF_1283: conserved hypothetical protein [K17318]
CPF_1285: conserved hypothetical protein [K17318]
CPF_1466: putative lipoprotein [K17318]
CPF_2335: bacterial extracellular solute-binding protein [K17318]
CPF_2339: ABC transporter, permease protein [K17319]
CPF_2338: ABC transporter, permease protein [K17320]
CPF_0556: ABC transporter, solute-binding protein [K10200]
CPF_0557: ABC transporter, permease protein [K10201]
CPF_0558: ABC transporter, permease protein [K10202]
CPF_1516: lipoprotein, BMP family [K07335]
CPF_1832: lipoprotein, BMP family [K07335]
CPF_1830: ABC transporter, permease protein [K23535]
CPF_1829: ABC transporter, permease protein [K23536]
CPF_1831: ABC transporter, ATP-binding protein [K23537]
rbsC (CPF_1881): ribose ABC transporter, permease protein [K10440]
rbsA (CPF_1882): ribose ABC transporter, ATP-binding protein [K10441; EC 7.5.2.7]
rbsD (CPF_1883): ribose ABC transporter, ribose-binding protein [K06726; EC 5.4.99.62]
CPF_1548: putative galactoside ABC transporter, galactoside-binding protein [K10540]
mglC (CPF_1550): galactoside ABC transporter, permease protein [K10541]
mglA (CPF_1549): galactoside ABC transporter, ATP-binding protein [K10542; EC 7.5.2.11]
pstS (CPF_0617): phosphate ABC transporter, phosphate-binding protein [K02040]
pstS (CPF_0618): phosphate ABC transporter, phosphate-binding protein [K02040]
pstC (CPF_0619): phosphate ABC transporter, permease protein PstC [K02037]
pstA (CPF_0620): phosphate ABC transporter, permease protein PstA [K02038]
pstB (CPF_0621): phosphate ABC transporter, ATP-binding protein [K02036; EC 7.3.2.1]
CPF_2350: amino acid ABC transporter, amino acid-binding protein/permease protein, His/Glu/Gln/Arg/opine family [K16961, K16962]
CPF_2349: amino acid ABC transporter, ATP-binding protein [K16963]
CPF_0581: amino acid ABC transporter, amino acid-binding protein [K23059]
CPF_0582: amino acid ABC transporter, permease protein, His/Glu/Gln/Arg/opine family [K17077]
CPF_0583: amino acid ABC transporter, ATP-binding protein [K23060; EC 7.4.2.1]
CPF_2538: bacterial extracellular solute-binding protein, family 5 [K15580]
CPF_2413: ABC transporter, substrate-binding protein [K09815]
CPF_1710: putative zinc ABC transporter, permease protein [K09816]
CPF_1709: putative zinc ABC transporter, ATP-binding protein [K09817; EC 7.2.2.20]
cbiN (CPF_0186): cobalt transport protein [K02009]
cbiM (CPF_0185): cobalamin biosynthesis protein CbiM [K02007]
cbiQ (CPF_0187): cobalt ABC transporter, permease protein CbiQ [K02008]
cbiO (CPF_0188): cobalt ABC transporter, ATP-binding protein [K02006]
CPF_1834: putative cobalt ABC transporter, permease protein [K16785]
CPF_2681: cobalt ABC transporter, permease protein [K16785]
CPF_2683: cobalt ABC transporter, ATP-binding protein [K16786; EC 7.-.-.-]
CPF_2682: cobalt ABC transporter, ATP-binding protein [K16787; EC 7.-.-.-]
CPF_0263: ABC-2 type transporter, permease protein [K09692]
CPF_0264: ABC transporter, ATP-binding protein [K09693; EC 7.5.2.4]
CPF_0267: ABC transporter, ATP-binding protein [K09693; EC 7.5.2.4]
CPF_0297: putative cell division protein [K09811]
CPF_0296: putative cell division ATP-binding protein FtsE [K09812]
CPF_1777: ABC transporter, permease/ATP-binding protein [K18889]
CPF_1776: ABC transporter, permease/ATP-binding protein [K18890]
CPF_0366: ABC transporter, permease/ATP-binding protein [K18887]
CPF_0506: ABC transporter, permease/ATP-binding protein [K18887]
CPF_0367: ABC transporter, permease/ATP-binding protein [K18888]
CPF_0507: ABC transporter, permease/ATP-binding protein [K18888]
